# Mitophagy - animal - Ylistrum balloti (Ballot's saucer scallop)
KEGG pathway yba04137
Organism: Ylistrum balloti (Ballot's saucer scallop) (Eukaryotes > Animals > other Protostomes > Mollusks)
Derived from the reference map by orthology, which does not show that the pathway is active here.
Only part of this genome's gene assignments is listed here.
Class: Cellular Processes > Transport and catabolism

[Interactions and regulation (reference wiring, genes placed by orthology)]
  132558382 [AMFR] activates the complex of 132553350 [RP-L40e]/132543600 [RP-S27Ae] + 132549429 [MFN2] group (132549429 [MFN2], 132551556 [RHOT1], 132548983 [FKBP8], 132559244 [TOM70]) by ubiquitination.
  132551571 [SMURF] activates the complex of 132553350 [RP-L40e]/132543600 [RP-S27Ae] + 132549429 [MFN2] group by ubiquitination.
  132550065 [TRAF2] activates the complex of 132553350 [RP-L40e]/132543600 [RP-S27Ae] + 132549429 [MFN2] group by ubiquitination.
  The complex of 132548718 [PINK1] + 132557740 [TOM40] + 132559244 [TOM70] + 132551474 [TOM20] activates 132556924 [SIAH1], 132543142 [ARIH1] and 132552355 [BECN].
  The complex of 132548718 [PINK1] + 132557740 [TOM40] + 132559244 [TOM70] + 132551474 [TOM20] activates 132563209 [PARK2] by phosphorylation.
  132543142 [ARIH1] activates the complex of 132553350 [RP-L40e]/132543600 [RP-S27Ae] + 132549429 [MFN2] group by ubiquitination.
  132556924 [SIAH1] activates the complex of 132553350 [RP-L40e]/132543600 [RP-S27Ae] + 132549429 [MFN2] group by ubiquitination.
  132563209 [PARK2] activates the complex of 132553350 [RP-L40e]/132543600 [RP-S27Ae] + 132549429 [MFN2] group by ubiquitination.
  132563209 [PARK2] inhibits 132549429 [MFN2].
  132559937 [HUWE1] activates the complex of 132553350 [RP-L40e]/132543600 [RP-S27Ae] + 132549429 [MFN2] group by ubiquitination.
  132558566 [MUL1] activates the complex of 132553350 [RP-L40e]/132543600 [RP-S27Ae] + 132549429 [MFN2] group by ubiquitination.
  132557972 [TBK1]/132559845 [TBK1]/132563681 [TBK1] activates 132553893 [SQSTM1] by phosphorylation.
  132553893 [SQSTM1] binds 132548459 [MAP1LC]/132551885 [MAP1LC].
  132549442 [USP8] activates 132563209 [PARK2].
  132560001 [USP15] inhibits 132549429 [MFN2] group.
  132549429 [MFN2] group binds 132548126 [TAX1BP1] and 132553893 [SQSTM1].
  132548126 [TAX1BP1] binds 132548459 [MAP1LC]/132551885 [MAP1LC].
  132557903 [USP30] inhibits 132549429 [MFN2] group.
  132546728 [CSNK2A]/132558516 [CSNK2B] inhibits 132545840 [FUNDC1] by phosphorylation.
  132545840 [FUNDC1] binds 132548459 [MAP1LC]/132551885 [MAP1LC].
  132556618 [PGAM5] inhibits 132545840 [FUNDC1] by dephosphorylation.
  132561757 [BNIP3] binds 132548459 [MAP1LC]/132551885 [MAP1LC].
  132562808 [EIF2AK3] activates 132558255 [EIF2S1] by phosphorylation.
  132552322 [KRAS]/132547206 [MRAS]/132559389 [RRAS2] indirectly activates 132543208 [HIF1A].
  132543208 [HIF1A] induces expression of 132561757 [BNIP3].
  132547278 [JNK] activates 132565061 [JUN] by phosphorylation.
  132548983 [FKBP8] binds 132548459 [MAP1LC]/132551885 [MAP1LC].
  132558566 [MUL1] binds 132548459 [MAP1LC]/132551885 [MAP1LC].
  132546654 [PHB2] binds 132548459 [MAP1LC]/132551885 [MAP1LC].
  The complex of 132543460 [MON1] + 132562836 [CCZ1] activates 132558585 [RAB7A].
  132563209 [PARK2] indirectly activates 132553876 [TFE3].

[Genes]
  132553350: ubiquitin-large subunit ribosomal protein L40e [K02927]
  132543600: ubiquitin-small subunit ribosomal protein S27Ae [K02977]
  132546728: casein kinase II subunit alpha [K03097; EC 2.7.11.1]
  132558516: casein kinase II subunit beta [K03115]
  132550065: TNF receptor-associated factor 2 [K03173; EC 2.3.2.27]
  132558255: translation initiation factor 2 subunit 1 [K03237]
  132547278: stress-activated protein kinase JNK-like isoform X1 [K04440; EC 2.7.11.24]
  132565061: transcription factor AP-1 [K04448]
  132556924: E3 ubiquitin-protein ligase SIAH1 [K04506; EC 2.3.2.27]
  132563209: parkin [K04556; EC 2.3.2.31]
  132551571: E3 ubiquitin ligase SMURF1/2 [K04678; EC 2.3.2.26]
  132557972: serine\/threonine-protein kinase TBK1-like [K05410; EC 2.7.11.10]
  132559845: serine\/threonine-protein kinase TBK1-like [K05410; EC 2.7.11.10]
  132563681: serine\/threonine-protein kinase TBK1-like [K05410; EC 2.7.11.10]
  132548718: serine\/threonine-protein kinase Pink1, mitochondrial-like [K05688; EC 2.7.11.1]
  132549429: mitofusin 2 [K06030; EC 3.6.5.-]
  132552322: GTPase KRas [K07827]
  132559389: Ras-related protein R-Ras2 [K07830]
  132547206: Ras-related protein M-Ras [K07831]
  132551556: mitochondrial Rho GTPase 1 [K07870; EC 3.6.5.-]
  132558585: Ras-related protein Rab-7A [K07897; EC 3.6.5.2]
  132543208: hypoxia-inducible factor 1 alpha [K08268]
  132552355: beclin [K08334]
  132562808: eukaryotic translation initiation factor 2-alpha kinase 3-like [K08860; EC 2.7.11.1]
  132553876: transcription factor E3 [K09105]
  132547918: forkhead box protein O3 [K09408]
  132548983: FK506-binding protein 8 [K09574; EC 5.2.1.8]
  132548459: microtubule-associated proteins 1A\/1B light chain 3A-like [K10435]
  132551885: microtubule-associated proteins 1A\/1B light chain 3C-like [K10435]
  132559937: E3 ubiquitin-protein ligase HUWE1 [K10592; EC 2.3.2.26]
  132558382: E3 ubiquitin-protein ligase AMFR [K10636; EC 2.3.2.36]
  132557740: mitochondrial import receptor subunit TOM40 [K11518]
  132549442: ubiquitin carboxyl-terminal hydrolase 8 [K11839; EC 3.4.19.12]
  132557903: ubiquitin carboxyl-terminal hydrolase 30 [K11851; EC 3.4.19.12]
  132543142: ariadne-1 [K11968; EC 2.3.2.31]
  132552452: transitional endoplasmic reticulum ATPase [K13525]
  132553893: sequestosome 1 [K14381]
  132561757: BCL2/adenovirus E1B 19 kDa protein-interacting protein 3 [K15464]
  132556618: serine/threonine-protein phosphatase PGAM5, mitochondrial-like [K15637; EC 3.1.3.16]
  132558566: E3 ubiquitin-protein ligase MUL1 [K15688; EC 2.3.2.27]
  132546654: prohibitin 2 [K17081]
  132559244: mitochondrial import receptor subunit TOM70 [K17768]
  132551474: mitochondrial import receptor subunit TOM20 [K17770]
  132559174: autophagy-related protein 9 [K17907]
  132552761: mitochondrial fission 1 protein [K17969]
  132545840: FUN14 domain-containing protein 1 [K17986]
  132547547: Rab5 GDP/GTP exchange factor [K20131]
  132543460: vacuolar fusion protein MON1 [K20195]
  132560001: ubiquitin carboxyl-terminal hydrolase 15 [K21343; EC 3.4.19.12]
  132548126: Tax1-binding protein 1 [K21347]
  132562836: vacuolar fusion protein CCZ1, animal type [K27045]
